Trehalose biosynthesis in Janthinobacterium violaceinigrum

Class: Glycan biosynthesis. Proteins placed by automatic annotation (unreviewed entries).

Member: trehalose-phosphatase (EC 3.1.3.12). Genes: otsB (GCN75_20920, A0A6I1HWB9)
  alpha,alpha-trehalose 6-phosphate + H2O = alpha,alpha-trehalose + phosphate [RHEA:23420]
